Chorismate biosynthesis in Candidatus Rhodobacter oscarellae

Class: Metabolic intermediate biosynthesis. Proteins placed by automatic annotation (unreviewed entries).

Sub-pathway: chorismate from D-erythrose 4-phosphate and phosphoenolpyruvate
Step 2 of 7: 3-dehydroquinate synthase (EC 4.2.3.4). Genes: aroB (AIOL_002165, A0A0J9E5W7)
  7-phospho-2-dehydro-3-deoxy-D-arabino-heptonate = 3-dehydroquinate + phosphate [RHEA:21968]
Step 3 of 7: 3-dehydroquinate dehydratase (EC 4.2.1.10). Genes: aroQ (AIOL_004290, A0A0J9H0P4)
  3-dehydroquinate = 3-dehydroshikimate + H2O [RHEA:21096]
Step 4 of 7: shikimate dehydrogenase (NADP(+)) (EC 1.1.1.25). Genes: AIOL_003885 (A0A0J9EB46)
  shikimate + NADP(+) = 3-dehydroshikimate + NADPH + H(+) [RHEA:17737]
Step 5 of 7: shikimate kinase (EC 2.7.1.71). Genes: aroK (AIOL_002164, A0A0J9GUE3)
  shikimate + ATP = 3-phosphoshikimate + ADP + H(+) [RHEA:13121]
Step 6 of 7: 3-phosphoshikimate 1-carboxyvinyltransferase (EC 2.5.1.19). Genes: aroA (AIOL_002464, A0A0J9E6Q4)
  3-phosphoshikimate + phosphoenolpyruvate = 5-O-(1-carboxyvinyl)-3-phosphoshikimate + phosphate [RHEA:21256]
Step 7 of 7: chorismate synthase (EC 4.2.3.5). Genes: aroC (AIOL_000579, A0A0J9EFH3)
  5-O-(1-carboxyvinyl)-3-phosphoshikimate = chorismate + phosphate [RHEA:21020]
